Choline degradation in Pectobacterium carotovorum subsp. carotovorum PC1

Class: Amine and polyamine metabolism. Proteins placed by automatic annotation (unreviewed entries).

Member: choline trimethylamine-lyase (EC 4.3.99.4). Genes: cutC (PC1_3543, C6DEC3)
  choline = trimethylamine + acetaldehyde [RHEA:35095]
Member. Genes: cutD (PC1_3544, C6DEC4)
  glycyl-[protein] + reduced [flavodoxin] + S-adenosyl-L-methionine = glycin-2-yl radical-[protein] + semiquinone [flavodoxin] + 5'-deoxyadenosine + L-methionine + H(+) [RHEA:61976]
